Predicted complex CLEC2B-GABRQ
Organism: Homo sapiens
Complex Portal accession: CPX-15517

Components:
CLEC2B (C-type lectin domain family 2 member B, UniProt Q92478)
GABRQ (Gamma-aminobutyric acid receptor subunit theta, UniProt Q9UN88)

hu.MAP: huMAP3_02680.1
Evidence: machine learning method evidence used in automatic assertion (ECO:0008004)